Inositol phosphate metabolism - Hyphococcus flavus
KEGG pathway hfl00562
Organism: Hyphococcus flavus (Prokaryotes > Bacteria > Alphaproteobacteria > Hyphococcus)
The steps and any description are KEGG's general ones. This genome's genes are matched to them by orthology.
Class: Metabolism > Carbohydrate metabolism

Reactions:
- 1D-myo-Inositol 3-phosphate => myo-Inositol. 1D-myo-Inositol 3-phosphate + H2O <=> myo-Inositol + Orthophosphate (R01187, EC 3.1.3.25). Catalysed by myo-inositol-1(or 4)-monophosphatase: PUV54_03885.
- Inositol 1-phosphate => myo-Inositol. Inositol 1-phosphate + H2O <=> myo-Inositol + Orthophosphate (R01185, EC 3.1.3.25). Catalysed by myo-inositol-1(or 4)-monophosphatase: PUV54_03885.
- 3-Oxopropanoate => Acetyl-CoA. 3-Oxopropanoate + CoA + NAD+ <=> Acetyl-CoA + CO2 + NADH + H+ (R00705, EC 1.2.1.18, 1.2.1.27). Catalysed by malonate-semialdehyde dehydrogenase (acetylating) / methylmalonate-semialdehyde dehydrogenase: PUV54_11625.
- 3-Oxopropanoate => Acetyl-CoA. 3-Oxopropanoate + CoA + NADP+ <=> Acetyl-CoA + CO2 + NADPH + H+ (R00706, EC 1.2.1.18). Catalysed by malonate-semialdehyde dehydrogenase (acetylating) / methylmalonate-semialdehyde dehydrogenase: PUV54_11625.
- Glycerone phosphate => D-Glyceraldehyde 3-phosphate. D-Glyceraldehyde 3-phosphate <=> Glycerone phosphate (R01015, EC 5.3.1.1). Catalysed by triosephosphate isomerase (TIM): tpiA (PUV54_14120).
- myo-Inositol 4-phosphate => myo-Inositol. myo-Inositol 4-phosphate + H2O <=> myo-Inositol + Orthophosphate (R01186, EC 3.1.3.25). Catalysed by myo-inositol-1(or 4)-monophosphatase: PUV54_03885.
